Minicystis-rosea (paromita98/RECONSTRUCTION-OF-GENOME-SCALE-METABOLIC-MODEL): fatty acid beta-oxidation II (peroxisome)
Organism: Minicystis rosea
65 reactions and 6 genes.

1. Succinyl-CoA:acetyl-CoA C-acyltransferase, EC 2.3.1.16
   CoA + 3-Oxoadipyl-CoA → Acetyl-CoA + Succinyl-CoA  (cytosol)
   Genes: NZ_CP016211_1_11582027_11580759 or NZ_CP016211_1_11746263_11747450
   KEGG R00829; MetaNetX MNXR94967

2. acetyl-CoA:propanoyl-CoA 2-C-acetyltransferase, EC 2.3.1.16
   Acetyl-CoA + Propionyl-CoA ⇌ CoA + 2-Methylacetoacetyl-CoA  (cytosol)
   Genes: NZ_CP016211_1_11582027_11580759 or NZ_CP016211_1_11746263_11747450
   KEGG R00927; MetaNetX MNXR95195

3. butanoyl-CoA:acetyl-CoA C-butanoyltransferase, EC 2.3.1.16, 2.3.1.9
   Acetyl-CoA + Butyryl-CoA ⇌ CoA + 3-Oxohexanoyl-CoA  (cytosol)
   Genes: NZ_CP016211_1_11582027_11580759 or NZ_CP016211_1_11746263_11747450
   KEGG R01177; MetaNetX MNXR95196

4. (S)-Hydroxyhexanoyl-CoA:NAD+ oxidoreductase, EC 1.1.1.35
   NAD + (S)-Hydroxyhexanoyl-CoA ⇌ H+ + NADH + 3-Oxohexanoyl-CoA  (cytosol)
   Genes: NZ_CP016211_1_11580693_11578555 or NZ_CP016211_1_3588381_3586222
   KEGG R04748; MetaNetX MNXR100543

5. Octanoyl-CoA:acetyl-CoA C-acyltransferase, EC 2.3.1.16
   Acetyl-CoA + Octanoyl-CoA ⇌ CoA + 3-Oxodecanoyl-CoA  (cytosol)
   Genes: NZ_CP016211_1_11582027_11580759 or NZ_CP016211_1_11746263_11747450
   KEGG R03778; MetaNetX MNXR95198

6. (S)-Hydroxydecanoyl-CoA:NAD+ oxidoreductase, EC 1.1.1.35
   NAD + (S)-Hydroxydecanoyl-CoA ⇌ H+ + NADH + 3-Oxodecanoyl-CoA  (cytosol)
   Genes: NZ_CP016211_1_11580693_11578555 or NZ_CP016211_1_3588381_3586222
   KEGG R04743; MetaNetX MNXR100545

7. myristoyl-CoA:acetylCoA C-myristoyltransferase, EC 2.3.1.16
   Acetyl-CoA + Myristoyl-CoA ⇌ CoA + 3-Oxopalmitoyl-CoA  (cytosol)
   Genes: NZ_CP016211_1_11582027_11580759 or NZ_CP016211_1_11746263_11747450
   KEGG R03991; MetaNetX MNXR95203

8. (S)-3-Hydroxyhexadecanoyl-CoA:NAD+ oxidoreductase, EC 1.1.1.35
   NAD + (S)-3-Hydroxyhexadecanoyl-CoA ⇌ H+ + NADH + 3-Oxopalmitoyl-CoA  (cytosol)
   Genes: NZ_CP016211_1_11580693_11578555 or NZ_CP016211_1_3588381_3586222
   KEGG R04737; MetaNetX MNXR100548

9. Decanoyl-CoA:acetyl-CoA C-acyltransferase, EC 2.3.1.16
   Acetyl-CoA + Decanoyl-CoA ⇌ CoA + 3-Oxododecanoyl-CoA  (cytosol)
   Genes: NZ_CP016211_1_11582027_11580759 or NZ_CP016211_1_11746263_11747450
   KEGG R04742; MetaNetX MNXR95200

10. (S)-3-Hydroxydodecanoyl-CoA:NAD+ oxidoreductase, EC 1.1.1.35
   NAD + (S)-3-Hydroxydodecanoyl-CoA ⇌ H+ + NADH + 3-Oxododecanoyl-CoA  (cytosol)
   Genes: NZ_CP016211_1_11580693_11578555 or NZ_CP016211_1_3588381_3586222
   KEGG R04741; MetaNetX MNXR100546

11. Hexanoyl-CoA:acetyl-CoA C-acyltransferase, EC 2.3.1.16
   Acetyl-CoA + Hexanoyl-CoA ⇌ CoA + 3-Oxooctanoyl-CoA  (cytosol)
   Genes: NZ_CP016211_1_11582027_11580759 or NZ_CP016211_1_11746263_11747450
   KEGG R04747; MetaNetX MNXR109092

12. (S)-Hydroxyoctanoyl-CoA:NAD+ oxidoreductase, EC 1.1.1.35
   NAD + (S)-Hydroxyoctanoyl-CoA ⇌ H+ + NADH + 3-Oxooctanoyl-CoA  (cytosol)
   Genes: NZ_CP016211_1_11580693_11578555 or NZ_CP016211_1_3588381_3586222
   KEGG R04745; MetaNetX MNXR100544

13. rxn03796, EC 2.3.1.16
   CoA + Benzoyl acetyl-CoA ⇌ H+ + Acetyl-CoA + Benzoyl-CoA  (cytosol)
   Genes: NZ_CP016211_1_11582027_11580759 or NZ_CP016211_1_11746263_11747450
   KEGG R05506; MetaNetX MNXR109642

14. Acyl-CoA:acetyl-CoA C-acyltransferase, EC 2.3.1.16
   Acetyl-CoA + Acyl-CoA ⇌ CoA + 3-Oxoacyl-CoA  (cytosol)
   Genes: NZ_CP016211_1_11582027_11580759 or NZ_CP016211_1_11746263_11747450
   KEGG R00391; MetaNetX MNXR100928

15. (3S)-3-Hydroxyacyl-CoA:NAD+ oxidoreductase, EC 1.1.1.35
   NAD + (S)-3-Hydroxyacyl-CoA ⇌ H+ + NADH + 3-Oxoacyl-CoA  (cytosol)
   Genes: NZ_CP016211_1_11580693_11578555 or NZ_CP016211_1_3588381_3586222
   KEGG R01778; MetaNetX MNXR100551

16. Lauroyl-CoA:acetyl-CoA C-acyltransferase, EC 2.3.1.16
   Acetyl-CoA + Lauroyl-CoA ⇌ CoA + 3-Oxotetradecanoyl-CoA  (cytosol)
   Genes: NZ_CP016211_1_11582027_11580759 or NZ_CP016211_1_11746263_11747450
   KEGG R03858; MetaNetX MNXR95201

17. (S)-3-Hydroxytetradecanoyl-CoA:NAD+ oxidoreductase, EC 1.1.1.35
   H+ + NADH + 3-Oxotetradecanoyl-CoA → NAD + (S)-3-Hydroxytetradecanoyl-CoA  (cytosol)
   Genes: NZ_CP016211_1_11580693_11578555 or NZ_CP016211_1_3588381_3586222
   KEGG R04739; MetaNetX MNXR100547

18. (S)-3-Hydroxytetradecanoyl-CoA hydro-lyase, EC 4.2.1.74
   (S)-3-Hydroxytetradecanoyl-CoA ⇌ H2O + (2E)-Tetradecenoyl-CoA  (cytosol)
   Genes: NZ_CP016211_1_11580693_11578555 or NZ_CP016211_1_3588339_3586228
   KEGG R04740; MetaNetX MNXR97891

19. rxn07681, EC 2.3.1.16
   Acetyl-CoA + OPC6-CoA ⇌ CoA + 3-Oxo-OPC8-CoA  (cytosol)
   Genes: NZ_CP016211_1_11582027_11580759 or NZ_CP016211_1_11746263_11747450
   KEGG R07891; MetaNetX MNXR111474

20. rxn07680, EC 1.1.1.35
   NAD + 3-Hydroxy-OPC8-CoA ⇌ H+ + NADH + 3-Oxo-OPC8-CoA  (cytosol)
   Genes: NZ_CP016211_1_11580693_11578555 or NZ_CP016211_1_3588381_3586222
   KEGG R07890; MetaNetX MNXR111473

21. rxn07685, EC 2.3.1.16
   Acetyl-CoA + OPC4-CoA ⇌ CoA + 3-Oxo-OPC6-CoA  (cytosol)
   Genes: NZ_CP016211_1_11582027_11580759 or NZ_CP016211_1_11746263_11747450
   KEGG R07895; MetaNetX MNXR111478

22. rxn07684, EC 1.1.1.35
   NAD + 3-Hydroxy-OPC6-CoA ⇌ H+ + NADH + 3-Oxo-OPC6-CoA  (cytosol)
   Genes: NZ_CP016211_1_11580693_11578555 or NZ_CP016211_1_3588381_3586222
   KEGG R07894; MetaNetX MNXR111477

23. rxn07689, EC 2.3.1.16
   Acetyl-CoA + (+)-7-Isojasmonic acid CoA ⇌ CoA + 3-Oxo-OPC4-CoA  (cytosol)
   Genes: NZ_CP016211_1_11582027_11580759 or NZ_CP016211_1_11746263_11747450
   KEGG R07899; MetaNetX MNXR111482

24. rxn07688, EC 1.1.1.35
   NAD + 3-Hydroxy-OPC4-CoA ⇌ H+ + NADH + 3-Oxo-OPC4-CoA  (cytosol)
   Genes: NZ_CP016211_1_11580693_11578555 or NZ_CP016211_1_3588381_3586222
   KEGG R07898; MetaNetX MNXR111481

25. rxn07727, EC 2.3.1.16
   Acetyl-CoA + (4Z,7Z,10Z,13Z,16Z,19Z)-Docosahexaenoyl-CoA ⇌ CoA + (6Z,9Z,12Z,15Z,18Z,21Z)-3-Oxotetracosahexa-6,9,12,15,18,21-enoyl-CoA  (cytosol)
   Genes: NZ_CP016211_1_11582027_11580759 or NZ_CP016211_1_11746263_11747450
   KEGG R07937; MetaNetX MNXR111520

26. rxn07743, EC 2.3.1.16
   Acetyl-CoA + (4Z,7Z,10Z,13Z,16Z)-Docosapentaenoyl-CoA ⇌ CoA + (6Z,9Z,12Z,15Z,18Z)-3-Oxotetracosapenta-6,9,12,15,18-enoyl-CoA  (cytosol)
   Genes: NZ_CP016211_1_11582027_11580759 or NZ_CP016211_1_11746263_11747450
   KEGG R07953; MetaNetX MNXR111536

27. 7-methyl-3-oxo-6-octenoyl-CoA:acetyl-CoA C-acyltransferase, EC 2.3.1.16
   CoA + 7-Methyl-3-oxo-6-octenoyl-CoA ⇌ Acetyl-CoA + 5-Methylhex-4-enoyl-CoA  (cytosol)
   Genes: NZ_CP016211_1_11582027_11580759 or NZ_CP016211_1_11746263_11747450
   KEGG R08091; MetaNetX MNXR111670

28. 3-methylcrotonyl-CoA:acetyl-CoA C-acyltransferase, EC 2.3.1.16
   CoA + 5-Methyl-3-oxo-4-hexenoyl-CoA ⇌ H+ + Acetyl-CoA + Dimethylacryloyl-CoA  (cytosol)
   Genes: NZ_CP016211_1_11582027_11580759 or NZ_CP016211_1_11746263_11747450
   KEGG R08095; MetaNetX MNXR111674

29. 3-Hydroxyisopentyl-CoA hydro-lyase, EC 4.2.1.17
   3-Hydroxyisovaleryl-CoA ⇌ H+ + H2O + Dimethylacryloyl-CoA  (cytosol)
   Genes: NZ_CP016211_1_11580693_11578555 or NZ_CP016211_1_3588339_3586228
   KEGG R04137; MetaNetX MNXR97882

30. (S)-3-Hydroxybutanoyl-CoA:NAD+ oxidoreductase, EC 1.1.1.35
   NAD + (S)-3-Hydroxybutyryl-CoA ⇌ H+ + NADH + Acetoacetyl-CoA  (cytosol)
   Genes: NZ_CP016211_1_11580693_11578555 or NZ_CP016211_1_3588381_3586222
   KEGG R01975; MetaNetX MNXR100541

31. 3-Hydroxypropionyl-CoA hydro-lyase, EC 4.2.1.17
   3-Hydroxypropanoyl-CoA ⇌ H2O + Acrylyl-CoA  (cytosol)
   Genes: NZ_CP016211_1_11580693_11578555 or NZ_CP016211_1_3588339_3586228
   KEGG R03045; MetaNetX MNXR100691

32. (S)-3-Hydroxydodecanoyl-CoA hydro-lyase, EC 4.2.1.74
   (S)-3-Hydroxydodecanoyl-CoA ⇌ H2O + (2E)-Dodecenoyl-CoA  (cytosol)
   Genes: NZ_CP016211_1_11580693_11578555 or NZ_CP016211_1_3588339_3586228
   KEGG R04170; MetaNetX MNXR97890

33. (2S,3S)-3-Hydroxy-2-methylbutanoyl-CoA hydro-liase, EC 4.2.1.17
   2-methyl-3-hydroxy-butyryl-CoA ⇌ H2O + Tiglyl-CoA  (cytosol)
   Genes: NZ_CP016211_1_11580693_11578555 or NZ_CP016211_1_3588339_3586228
   KEGG R04204; MetaNetX MNXR97894

34. Enoyl-CoA-hydratase-1, EC 4.2.1.17
   H+ + H2O + Tiglyl-CoA ⇌ 3-Hydroxy-2-methyl-butyryl-CoA  (cytosol)
   Genes: NZ_CP016211_1_11580693_11578555 or NZ_CP016211_1_3588339_3586228

35. (S)-3-Hydroxyisobutyryl-CoA hydro-lyase, EC 4.2.1.17
   H2O + Methacrylyl-CoA ⇌ (S)-3-Hydroxyisobutyryl-CoA  (cytosol)
   Genes: NZ_CP016211_1_11580693_11578555 or NZ_CP016211_1_3588339_3586228
   MetaNetX MNXR97885

36. (S)-3-Hydroxyhexadecanoyl-CoA hydro-lyase, EC 4.2.1.74
   (S)-3-Hydroxyhexadecanoyl-CoA ⇌ H2O + (2E)-Hexadecenoyl-CoA  (cytosol)
   Genes: NZ_CP016211_1_11580693_11578555 or NZ_CP016211_1_3588339_3586228
   KEGG R04738; MetaNetX MNXR97892

37. (S)-Hydroxydecanoyl-CoA hydro-lyase, EC 4.2.1.74
   (S)-Hydroxydecanoyl-CoA ⇌ H2O + (2E)-Decenoyl-CoA  (cytosol)
   Genes: NZ_CP016211_1_11580693_11578555 or NZ_CP016211_1_3588339_3586228
   KEGG R04744; MetaNetX MNXR97889

38. (S)-Hydroxyoctanoyl-CoA hydro-lyase, EC 4.2.1.74
   (S)-Hydroxyoctanoyl-CoA ⇌ H2O + (2E)-Octenoyl-CoA  (cytosol)
   Genes: NZ_CP016211_1_11580693_11578555 or NZ_CP016211_1_3588339_3586228
   KEGG R04746; MetaNetX MNXR97888

39. (S)-Hydroxyhexanoyl-CoA hydro-lyase, EC 4.2.1.74
   (S)-Hydroxyhexanoyl-CoA ⇌ H2O + (2E)-Hexenoyl-CoA  (cytosol)
   Genes: NZ_CP016211_1_11580693_11578555 or NZ_CP016211_1_3588339_3586228
   KEGG R04749; MetaNetX MNXR97886

40. 3alpha,7alpha,24-trihydroxy-5beta-cholestanoyl-CoA:NAD+ oxidoreductase, EC 1.1.1.35
   NAD + 3alpha,7alpha,24-Trihydroxy-5beta-cholestanoyl-CoA ⇌ H+ + NADH + 3alpha,7alpha-Dihydroxy-5beta-24-oxocholestanoyl-CoA  (cytosol)
   Genes: NZ_CP016211_1_11580693_11578555 or NZ_CP016211_1_3588381_3586222
   KEGG R04810; MetaNetX MNXR109134

41. acetyl-CoA C-acyltransferase, putative / 3-ketoacyl-CoA thiolase, putative, EC 2.3.1.16
   CoA + 3alpha,7alpha-Dihydroxy-5beta-24-oxocholestanoyl-CoA → Propionyl-CoA + Chenodeoxyglycocholoyl-CoA  (cytosol)
   Genes: NZ_CP016211_1_11582027_11580759 or NZ_CP016211_1_11746263_11747450

42. 3alpha,7alpha,12alpha,24-tetrahydroxy-5beta-cholestanoyl-CoA:NAD+ oxidoreductase, EC 1.1.1.35
   NAD + 3alpha,7alpha,12alpha,24-Tetrahydroxy-5beta-cholestanoyl-CoA ⇌ H+ + NADH + 3alpha,7alpha,12alpha-Trihydroxy-5beta-24-oxocholestanoyl-CoA  (cytosol)
   Genes: NZ_CP016211_1_11580693_11578555 or NZ_CP016211_1_3588381_3586222
   KEGG R04812; MetaNetX MNXR109136

43. 3alpha,7alpha,12alpha,24-tetrahydroxy-5beta-cholestanoyl-CoA:NAD+ oxidoreductase, EC 1.1.1.35
   NAD + (24R,25R)-3alpha,7alpha,12alpha,24-Tetrahydroxy-5beta-cholestan-26- oyl-CoA ⇌ H+ + NADH + 3alpha,7alpha,12alpha-Trihydroxy-5beta-24-oxocholestanoyl-CoA  (cytosol)
   Genes: NZ_CP016211_1_11580693_11578555 or NZ_CP016211_1_3588381_3586222

44. (3S)-3-Hydroxyacyl-CoA:NAD+ oxidoreductase, EC 1.1.1.35
   NAD + (Hydroxymethylphenyl)succinyl-CoA ⇌ H+ + NADH + Benzoylsuccinyl-CoA  (cytosol)
   Genes: NZ_CP016211_1_11580693_11578555 or NZ_CP016211_1_3588381_3586222
   KEGG R05575; MetaNetX MNXR109693

45. cis-2-Methyl-5-isopropylhexa-2,5-dienoyl-CoA hydro-lyase, EC 4.2.1.17
   H2O + cis-2-Methyl-5-isopropylhexa-2,5-dienoyl-CoA ⇌ 3-Hydroxy-2,6-dimethyl-5-methylene-heptanoyl-CoA  (cytosol)
   Genes: NZ_CP016211_1_11580693_11578555 or NZ_CP016211_1_3588339_3586228
   KEGG R06411; MetaNetX MNXR110228

46. trans-2-Methyl-5-isopropylhexa-2,5-dienoyl-CoA hydro-lyase, EC 4.2.1.17
   H2O + trans-2-Methyl-5-isopropylhexa-2,5-dienoyl-CoA ⇌ 3-Hydroxy-2,6-dimethyl-5-methylene-heptanoyl-CoA  (cytosol)
   Genes: NZ_CP016211_1_11580693_11578555 or NZ_CP016211_1_3588339_3586228
   KEGG R06412; MetaNetX MNXR110229

47. (S)-3-hydroxyacyl-CoA:NAD+ oxidoreductase, EC 1.1.1.35
   H+ + NADH + 3-Oxoadipyl-CoA → NAD + (3S)-3-Hydroxyadipyl-CoA  (cytosol)
   Genes: NZ_CP016211_1_11580693_11578555 or NZ_CP016211_1_3588381_3586222
   KEGG R06941; MetaNetX MNXR100555

48. (3S)-3-hydroxyacyl-CoA hydro-lyase, EC 4.2.1.17
   H2O + 5-Carboxy-2-pentenoyl-CoA ⇌ H+ + (3S)-3-Hydroxyadipyl-CoA  (cytosol)
   Genes: NZ_CP016211_1_11580693_11578555 or NZ_CP016211_1_3588339_3586228
   MetaNetX MNXR110666

49. (3S)-3-Hydroxyacyl-CoA hydro-lyase, EC 4.2.1.74
   (S)-3-Hydroxyacyl-CoA ⇌ H2O + trans-2-Enoyl-CoA  (cytosol)
   Genes: NZ_CP016211_1_11580693_11578555 or NZ_CP016211_1_3588339_3586228
   KEGG R02685; MetaNetX MNXR107667

50. (3R)-3-Hydroxyacyl-CoA hydro-lyase, EC 4.2.1.17
   (R)-3-Hydroxyacyl-CoA ⇌ H2O + cis-2,3-Dehydroacyl-CoA  (cytosol)
   Genes: NZ_CP016211_1_11580693_11578555 or NZ_CP016211_1_3588339_3586228
   KEGG R03224; MetaNetX MNXR108030

51. rxn07679, EC 4.2.1.74
   3-Hydroxy-OPC8-CoA ⇌ H2O + trans-2-Enoyl-OPC8-CoA  (cytosol)
   Genes: NZ_CP016211_1_11580693_11578555 or NZ_CP016211_1_3588339_3586228
   KEGG R07889; MetaNetX MNXR111472

52. rxn07683, EC 4.2.1.74
   3-Hydroxy-OPC6-CoA ⇌ H2O + trans-2-Enoyl-OPC6-CoA  (cytosol)
   Genes: NZ_CP016211_1_11580693_11578555 or NZ_CP016211_1_3588339_3586228
   KEGG R07893; MetaNetX MNXR111476

53. rxn07687, EC 4.2.1.74
   3-Hydroxy-OPC4-CoA ⇌ H2O + trans-2-Enoyl-OPC4-CoA  (cytosol)
   Genes: NZ_CP016211_1_11580693_11578555 or NZ_CP016211_1_3588339_3586228
   KEGG R07897; MetaNetX MNXR111480

54. 3-hydroxy-5-methylhex-4-enoyl-CoA hydro-lyase, EC 4.2.1.17
   H2O + (2E)-5-Methylhexa-2,4-dienoyl-CoA ⇌ 3-Hydroxy-5-methylhex-4-enoyl-CoA  (cytosol)
   Genes: NZ_CP016211_1_11580693_11578555 or NZ_CP016211_1_3588339_3586228
   KEGG R08093; MetaNetX MNXR111672

55. 3-hydroxy-5-methylhex-4-enoyl-CoA:NAD+ oxidoreductase, EC 1.1.1.35
   NAD + 3-Hydroxy-5-methylhex-4-enoyl-CoA ⇌ H+ + NADH + 5-Methyl-3-oxo-4-hexenoyl-CoA  (cytosol)
   Genes: NZ_CP016211_1_11580693_11578555 or NZ_CP016211_1_3588381_3586222
   KEGG R08094; MetaNetX MNXR111673

56. 3-hydroxyacyl-CoA dehydratase (3-hydroxyoctadecanoyl-CoA), EC 4.2.1.17
   (S)-3-Hydroxyoctadecanoyl-CoA ⇌ H2O + (2E)-Octadecenoyl-CoA  (cytosol)
   Genes: NZ_CP016211_1_11580693_11578555 or NZ_CP016211_1_3588339_3586228

57. 3-hydroxyacyl-CoA dehydrogenase (3-oxooctadecanoyl-CoA), EC 1.1.1.35
   NAD + (S)-3-Hydroxyoctadecanoyl-CoA → H+ + NADH + 3-Oxostearoyl-CoA  (cytosol)
   Genes: NZ_CP016211_1_11580693_11578555 or NZ_CP016211_1_3588381_3586222

58. 3-ketoacyl-CoA thiolase, EC 2.3.1.16
   CoA + 3-Oxostearoyl-CoA → H+ + Acetyl-CoA + Palmitoyl-CoA  (cytosol)
   Genes: NZ_CP016211_1_11582027_11580759 or NZ_CP016211_1_11746263_11747450

59. acyl-CoA oxidase (hexadecanoyl-CoA), peroxisomal, EC 1.3.3.6
   O2 + Palmitoyl-CoA → H2O2 + (2E)-Hexadecenoyl-CoA  (cytosol)
   Genes: NZ_CP016211_1_8252097_8253245

60. acyl-CoA oxidase (octadecanoyl-CoA), peroxisomal, EC 1.3.3.6
   H+ + O2 + strcoa → H2O2 + (2E)-Octadecenoyl-CoA  (cytosol)
   Genes: NZ_CP016211_1_8252097_8253245

61. acyl-CoA oxidase, EC 1.3.3.6
   O2 + Myristoyl-CoA → H2O2 + (2E)-Tetradecenoyl-CoA  (cytosol)
   Genes: NZ_CP016211_1_8252097_8253245

62. acyl-CoA oxidase (dodecanoyl-CoA), peroxisomal, EC 1.3.3.6
   O2 + Lauroyl-CoA → H2O2 + (2E)-Dodecenoyl-CoA  (cytosol)
   Genes: NZ_CP016211_1_8252097_8253245

63. acyl-CoA oxidase (decanoyl-CoA), peroxisomal, EC 1.3.3.6
   O2 + Decanoyl-CoA → H2O2 + (2E)-Decenoyl-CoA  (cytosol)
   Genes: NZ_CP016211_1_8252097_8253245

64. Enoyl-CoA hydratase, EC 4.2.1.17
   H+ + H2O + Methacrylyl-CoA ⇌ 3-Hydroxyisobutyryl-CoA  (cytosol)
   Genes: NZ_CP016211_1_11580693_11578555 or NZ_CP016211_1_3588339_3586228

65. 3-Hydroxy-2-methylpropanoate:NAD+ oxidoreductase, EC 1.1.1.35
   NAD + (2R)-3-hydroxy-2-methylpropanoate ⇌ H+ + NADH + (2S)-2-methyl-3-oxopropanoate  (cytosol)
   Genes: NZ_CP016211_1_11580693_11578555 or NZ_CP016211_1_3588381_3586222

Genes: NZ_CP016211_1_11582027_11580759, NZ_CP016211_1_11746263_11747450, NZ_CP016211_1_11580693_11578555, NZ_CP016211_1_3588381_3586222, NZ_CP016211_1_3588339_3586228, NZ_CP016211_1_8252097_8253245